Organism: Trematosphaeria pertusa. Proteins placed by automatic annotation (unreviewed entries).

Sub-pathway: protein N(6)-(lipoyl)lysine from octanoyl-[acyl-carrier-protein]
Step 1 of 2: lipoyl(octanoyl) transferase (EC 2.3.1.181). Genes: BU26DRAFT_527891 (A0A6A6J0S0)
  octanoyl-[ACP] + L-lysyl-[protein] = N(6)-octanoyl-L-lysyl-[protein] + holo-[ACP] + H(+) [RHEA:17665]
Step 2 of 2: lipoyl synthase (EC 2.8.1.8). Genes: BU26DRAFT_439795 (A0A6A6HUE8)
  [[Fe-S] cluster scaffold protein carrying a second [4Fe-4S](2+) cluster] + N(6)-octanoyl-L-lysyl-[protein] + 2 oxidized [2Fe-2S]-[ferredoxin] + 2 S-adenosyl-L-methionine + 4 H(+) = [[Fe-S] cluster scaffold protein] + N(6)-[(R)-dihydrolipoyl]-L-lysyl-[protein] + 4 Fe(3+) + 2 hydrogen sulfide + 2 5'-deoxyadenosine + 2 L-methionine + 2 reduced [2Fe-2S]-[ferredoxin] [RHEA:16585]

Pathway: protein lipoylation via endogenous pathway (protein modification) in Trematosphaeria pertusa.
